Pathway: N-Glycan biosynthesis - Serinus canaria (common canary)
KEGG pathway scan00510
Organism: Serinus canaria (common canary) (Eukaryotes > Animals > Birds > Passeriformes)
The steps and any description are KEGG's general ones. This genome's genes are matched to them by orthology.
Class: Metabolism > Glycan biosynthesis and metabolism

N-glycans or asparagine-linked glycans are major constituents of glycoproteins in eukaryotes. N-glycans are covalently attached to asparagine with the consensus sequence of Asn-X-Ser/Thr by an N-glycosidic bond, GlcNAc b1- Asn. Biosynthesis of N-glycans begins on the cytoplasmic face of the ER membrane with the transferase reaction of UDP-GlcNAc and the lipid-like precursor P-Dol (dolichol phosphate) to generate GlcNAc a1- PP-Dol. After sequential addition of monosaccharides by ALG glycosyltransferases, the N-glycan precursor is attached by the OST (oligosaccharyltransferase) complex to the polypeptide chain that is being synthesized and translocated through the ER membrane. The protein-bound N-glycan precursor is subsequently trimmed, extended, and modified in the ER and Golgi by a complex series of reactions catalyzed by membrane-bound glycosidases and glycosyltransferases. N-glycans thus synthesized are classified into three types: high-mannose type, complex type, and hybrid type. Defects in N-glycan biosynthesis lead to a variety of human diseases known as congenital disorders of glycosylation.

[N-glycan precursor biosynthesis (module M00055, complete in this genome)]
1) Dolichyl phosphate => N-Acetyl-D-glucosaminyldiphosphodolichol. UDP-N-acetyl-alpha-D-glucosamine + Dolichyl phosphate <=> UMP + N-Acetyl-D-glucosaminyldiphosphodolichol (R05969, EC 2.7.8.15). Catalysed by UDP-N-acetylglucosamine--dolichyl-phosphate N-acetylglucosaminephosphotransferase: DPAGT1 (103822820).
2) N-Acetyl-D-glucosaminyldiphosphodolichol => N,N'-Chitobiosyldiphosphodolichol. UDP-N-acetyl-D-glucosamine + N-Acetyl-D-glucosaminyldiphosphodolichol <=> UDP + N,N'-Chitobiosyldiphosphodolichol (R05970, EC 2.4.1.141). Catalysed by beta-1,4-N-acetylglucosaminyltransferase: ALG13 (103816507); beta-1,4-N-acetylglucosaminyltransferase: ALG14 (108961776).
3) N,N'-Chitobiosyldiphosphodolichol => (GlcNAc)2 (Man)1 (PP-Dol)1. GDP-D-mannose + N,N'-Chitobiosyldiphosphodolichol <=> GDP + G00003 (R05972, EC 2.4.1.142). Catalysed by beta-1,4-mannosyltransferase: ALG1 (103817955).
4) (GlcNAc)2 (Man)1 (PP-Dol)1 => (GlcNAc)2 (Man)2 (PP-Dol)1. GDP-D-mannose + G00003 <=> GDP + G00004 (R05973, EC 2.4.1.132). Catalysed by alpha-1,3/alpha-1,6-mannosyltransferase: ALG2 (103826142).
5) (GlcNAc)2 (Man)2 (PP-Dol)1 => (GlcNAc)2 (Man)3 (PP-Dol)1. GDP-D-mannose + G00004 <=> GDP + G00005 (R06238, EC 2.4.1.257). Catalysed by alpha-1,3/alpha-1,6-mannosyltransferase: ALG2.
6) (GlcNAc)2 (Man)3 (PP-Dol)1 => (GlcNAc)2 (Man)4 (PP-Dol)1. G00005 + GDP-D-mannose <=> G10526 + GDP (R06127, EC 2.4.1.131). Catalysed by alpha-1,2-mannosyltransferase: ALG11 (103827385).
7) (GlcNAc)2 (Man)4 (PP-Dol)1 => (GlcNAc)2 (Man)5 (PP-Dol)1. G10526 + GDP-D-mannose <=> G00006 + GDP (R06128, EC 2.4.1.131). Catalysed by alpha-1,2-mannosyltransferase: ALG11.
8) (GlcNAc)2 (Man)5 (PP-Dol)1 => (GlcNAc)2 (Man)6 (PP-Dol)1. Dolichyl phosphate D-mannose + G00006 <=> Dolichyl phosphate + G10595 (R06258, EC 2.4.1.258). Catalysed by alpha-1,3-mannosyltransferase: ALG3 (103815608).
9) (GlcNAc)2 (Man)6 (PP-Dol)1 => (GlcNAc)2 (Man)7 (PP-Dol)1. Dolichyl phosphate D-mannose + G10595 <=> Dolichyl phosphate + G10596 (R06259, EC 2.4.1.259). Catalysed by alpha-1,2-mannosyltransferase: ALG9 (103823030).
10) (GlcNAc)2 (Man)7 (PP-Dol)1 => (GlcNAc)2 (Man)8 (PP-Dol)1. Dolichyl phosphate D-mannose + G10596 <=> Dolichyl phosphate + G10597 (R06260, EC 2.4.1.260). Catalysed by alpha-1,6-mannosyltransferase: ALG12 (103813496).
11) (GlcNAc)2 (Man)8 (PP-Dol)1 => (GlcNAc)2 (Man)9 (PP-Dol)1. Dolichyl phosphate D-mannose + G10597 <=> Dolichyl phosphate + G00007 (R06261, EC 2.4.1.261). Catalysed by alpha-1,2-mannosyltransferase: ALG9.
12) From the substrate of step 1: Dolichyl phosphate => Dolichyl beta-D-glucosyl phosphate. UDP-glucose + Dolichyl phosphate <=> UDP + Dolichyl beta-D-glucosyl phosphate (R01005, EC 2.4.1.117). Catalysed by dolichyl-phosphate beta-glucosyltransferase: ALG5 (103827368).
13) Dolichyl beta-D-glucosyl phosphate + (GlcNAc)2 (Man)9 (PP-Dol)1 => (Glc)1 (GlcNAc)2 (Man)9 (PP-Dol)1. Dolichyl D-glucosyl phosphate + G00007 <=> Dolichyl phosphate + G10598 (R06262, EC 2.4.1.267). Catalysed by alpha-1,3-glucosyltransferase: ALG6 (103815066).
14) (Glc)1 (GlcNAc)2 (Man)9 (PP-Dol)1 => (Glc)2 (GlcNAc)2 (Man)9 (PP-Dol)1. Dolichyl D-glucosyl phosphate + G10598 <=> Dolichyl phosphate + G10599 (R06263, EC 2.4.1.265). Catalysed by alpha-1,3-glucosyltransferase: ALG8 (103812497).
15) (Glc)2 (GlcNAc)2 (Man)9 (PP-Dol)1 => (Glc)3 (GlcNAc)2 (Man)9 (PP-Dol)1. Dolichyl D-glucosyl phosphate + G10599 <=> Dolichyl phosphate + G00008 (R06264, EC 2.4.1.256). Catalysed by alpha-1,2-glucosyltransferase: ALG10 (103813504).

[N-glycan biosynthesis, complex type (module M00075, complete in this genome)]
1) (GlcNAc)3 (Man)5 (Asn)1 => (GlcNAc)3 (Man)3 (Asn)1. G00013 + 2 H2O <=> G00014 + 2 alpha-D-Mannose (R05984, EC 3.2.1.114). Catalysed by alpha-mannosidase II: MAN2A2 (103816135), MAN2A1 (103824196).
2) (GlcNAc)3 (Man)3 (Asn)1 => (GlcNAc)4 (Man)3 (Asn)1. UDP-N-acetyl-D-glucosamine + G00014 <=> UDP + G00015 (R05985, EC 2.4.1.143). Catalysed by alpha-1,6-mannosyl-glycoprotein beta-1,2-N-acetylglucosaminyltransferase: MGAT2 (115485398).
3) (GlcNAc)4 (Man)3 (Asn)1 => (GlcNAc)5 (Man)3 (Asn)1. UDP-N-acetyl-D-glucosamine + G00015 <=> UDP + G00019 (R05986, EC 2.4.1.144). Catalysed by beta-1,4-mannosyl-glycoprotein beta-1,4-N-acetylglucosaminyltransferase: MGAT3 (103813273).
4) From the product of step 2: (GlcNAc)4 (Man)3 (Asn)1 => (GlcNAc)5 (Man)3 (Asn)1. UDP-N-acetyl-D-glucosamine + G00015 <=> UDP + G00020 (R05987, EC 2.4.1.145). Catalysed by alpha-1,3-mannosylglycoprotein beta-1,4-N-acetylglucosaminyltransferase A/B: MGAT4A (103812346), MGAT4B (103817293), MGAT4D (103822541).
5) (GlcNAc)5 (Man)3 (Asn)1 => (GlcNAc)6 (Man)3 (Asn)1. UDP-N-acetyl-D-glucosamine + G00020 <=> UDP + G00021 (R05991, EC 2.4.1.155). Catalysed by alpha-1,3(6)-mannosylglycoprotein beta-1,6-N-acetyl-glucosaminyltransferase: MGAT5 (103814283); mannosyl alpha-1,6-glycoprotein beta-1,6-N-acetyl-glucosaminyltransferase, isozyme B: MGAT5B (103820008).
6) (GlcNAc)6 (Man)3 (Asn)1 => (GlcNAc)7 (Man)3 (Asn)1. UDP-N-acetyl-D-glucosamine + G00021 <=> UDP + G00022 (R05992, EC 2.4.1.201). Catalysed by alpha-1,3-mannosylglycoprotein beta-1,4-N-acetylglucosaminyltransferase C: MGAT4C (103813418), 103822368.
7) From the product of step 2: (GlcNAc)4 (Man)3 (Asn)1 => Core fucose. GDP-L-fucose + G00015 <=> GDP + Core fucose (R05988, EC 2.4.1.68). Catalysed by glycoprotein 6-alpha-L-fucosyltransferase: FUT8 (103826707).
8) Core fucose => (Gal)2 (GlcNAc)4 (LFuc)1 (Man)3 (Asn)1. 2 UDP-D-galactose + Core fucose <=> 2 UDP + G00017 (R05989, EC 2.4.1.38). Catalysed by beta-1,4-galactosyltransferase 1: B4GALT1 (103821842); beta-1,4-galactosyltransferase 2: B4GALT2 (103815164); beta-1,4-galactosyltransferase 3: 103827099.
9) (Gal)2 (GlcNAc)4 (LFuc)1 (Man)3 (Asn)1 => DS 3. 2 CMP-N-acetylneuraminate + G00017 <=> 2 CMP + DS 3 (R05990, EC 2.4.3.1). Catalysed by beta-galactoside alpha-2,6-sialyltransferase (sialyltransferase 1): ST6GAL1 (103815542).

[Further reactions]
(GlcNAc)2 (Man)9 (Asn)1 => (GlcNAc)2 (Man)8 (Asn)1. H2O + G00011 <=> D-Mannose + G10694 (R06722, EC 3.2.1.209). Catalysed by endoplasmic reticulum Man9GlcNAc2 1,2-alpha-mannosidase: MAN1B1 (103819092).
(GlcNAc)2 (Man)8 (Asn)1 => (GlcNAc)2 (Man)5 (Asn)1. G10694 + 3 H2O <=> G00012 + 3 D-Mannose (R12479, EC 3.2.1.113). Catalysed by mannosyl-oligosaccharide alpha-1,2-mannosidase: MAN1A1 (103818314), MAN1C1 (103823519), MAN1A2 (103827137).
(Glc)3 (GlcNAc)2 (Man)9 (PP-Dol)1 + Protein asparagine => Dolichyl diphosphate + (Glc)3 (GlcNAc)2 (Man)9 (Asn)1. Protein asparagine + G00008 <=> Dolichyl diphosphate + G00009 (R05976, EC 2.4.99.18). Catalysed by dolichyl-diphosphooligosaccharide---protein glycosyltransferase: STT3B (103812945), STT3A (103822799); dolichyl-diphosphooligosaccharide---protein glycosyltransferase subunit 1 (ribophorin I): RPN1 (103817018); dolichyl-diphosphooligosaccharide---protein glycosyltransferase subunit 2 (ribophorin II): RPN2 (103818612); dolichyl-diphosphooligosaccharide---protein glycosyltransferase subunit DAD1/OST2: DAD1 (103821560); dolichyl-diphosphooligosaccharide---protein glycosyltransferase subunit DDOST/WBP1: DDOST (103820873); dolichyl-diphosphooligosaccharide---protein glycosyltransferase subunit MAGT1/TUSC3: MAGT1 (103816342), TUSC3 (103826196); oligosaccharyltransferase complex subunit OSTC: OSTC (103826007); transmembrane protein 258: TMEM258 (103822153); dolichyl-diphosphooligosaccharide--protein glycosyltransferase subunit KCP2: KRTCAP2 (103823956).
Dolichol => Dolichyl phosphate. CTP + Dolichol <=> CDP + Dolichyl phosphate (R01018, EC 2.7.1.108). Catalysed by dolichol kinase: DOLK (103819015).
GDP-mannose + Dolichyl phosphate => Dolichyl phosphate D-mannose. GDP-mannose + Dolichyl phosphate <=> GDP + Dolichyl phosphate D-mannose (R01009, EC 2.4.1.83). Catalysed by dolichol-phosphate mannosyltransferase: DPM1 (103818894); dolichol phosphate-mannose biosynthesis regulatory protein: DPM2 (103819160).
(GlcNAc)2 (Man)5 (Asn)1 => (GlcNAc)3 (Man)5 (Asn)1. UDP-N-acetyl-D-glucosamine + G00012 <=> UDP + G00013 (R05983, EC 2.4.1.101). Catalysed by alpha-1,3-mannosyl-glycoprotein beta-1,2-N-acetylglucosaminyltransferase: MGAT1 (103825265).
Dolichyl diphosphate => Dolichyl phosphate. Dolichyl diphosphate + H2O <=> Dolichyl phosphate + Orthophosphate (R01004, EC 3.6.1.43). Catalysed by dolichyldiphosphatase: DOLPP1 (103819146).
Polyprenol => Dolichol. Dolichol + NADP+ <=> Polyprenol + NADPH + H+ (R12299, EC 1.3.1.94). Catalysed by 3-oxo-5-alpha-steroid 4-dehydrogenase 3 / polyprenol reductase: SRD5A3 (103826189).
Polyprenol => ditrans,polycis-Polyprenal. Polyprenol + NAD+ <=> ditrans,polycis-Polyprenal + NADH + H+ (R13402, EC 1.1.1.441). Catalysed by polyprenol dehydrogenase [NAD(P)H]: DHRSX (103812314).
ditrans,polycis-Polyprenal => Dolichal. Dolichal + NADP+ <=> ditrans,polycis-Polyprenal + NADPH + H+ (R13444, EC 1.3.1.94). Catalysed by 3-oxo-5-alpha-steroid 4-dehydrogenase 3 / polyprenol reductase: SRD5A3.
Dolichal => Dolichol. Dolichol + NADP+ <=> Dolichal + NADPH + H+ (R13403, EC 1.1.1.441). Catalysed by polyprenol dehydrogenase [NAD(P)H]: DHRSX.

[Interactions and regulation (reference wiring, genes placed by orthology)]
MAN1B1 is linked to MAN1A1/MAN1C1/MAN1A2 (relation type not given).
MAN1A1/MAN1C1/MAN1A2 is linked to MGAT1 (relation type not given).

[Other genes on the map]
ST6GAL2 (103812379): beta-galactoside alpha-2,6-sialyltransferase 2 [K00779; EC 2.4.3.1]

[Compounds on the reference map, across all species]
GDP-mannose; Dolichyl phosphate; Dolichol; Dolichyl diphosphate; Dolichyl beta-D-glucosyl phosphate; Protein asparagine; Dolichyl phosphate D-mannose; Polyprenol; ditrans,polycis-Polyprenal; Dolichal; N-Acetyl-D-glucosaminyldiphosphodolichol; N,N'-Chitobiosyldiphosphodolichol; (GlcNAc)2 (Man)1 (PP-Dol)1; (GlcNAc)2 (Man)2 (PP-Dol)1; (GlcNAc)2 (Man)3 (PP-Dol)1; (GlcNAc)2 (Man)5 (PP-Dol)1; (GlcNAc)2 (Man)9 (PP-Dol)1; (Glc)3 (GlcNAc)2 (Man)9 (PP-Dol)1; (Glc)3 (GlcNAc)2 (Man)9 (Asn)1; (Glc)1 (GlcNAc)2 (Man)9 (Asn)1; (GlcNAc)2 (Man)9 (Asn)1; (GlcNAc)2 (Man)5 (Asn)1; (GlcNAc)3 (Man)5 (Asn)1; (GlcNAc)3 (Man)3 (Asn)1; (GlcNAc)4 (Man)3 (Asn)1; Core fucose; (Gal)2 (GlcNAc)4 (LFuc)1 (Man)3 (Asn)1; DS 3; (GlcNAc)5 (Man)3 (Asn)1; (GlcNAc)5 (Man)3 (Asn)1; (GlcNAc)6 (Man)3 (Asn)1; (GlcNAc)7 (Man)3 (Asn)1; (Glc)2 (GlcNAc)2 (Man)9 (Asn)1; (GlcNAc)2 (Man)4 (PP-Dol)1; (GlcNAc)2 (Man)6 (PP-Dol)1; (GlcNAc)2 (Man)7 (PP-Dol)1; (GlcNAc)2 (Man)8 (PP-Dol)1; (Glc)1 (GlcNAc)2 (Man)9 (PP-Dol)1; (Glc)2 (GlcNAc)2 (Man)9 (PP-Dol)1; (GlcNAc)2 (Man)8 (Asn)1

[Modules complete in this genome]
N-glycan precursor biosynthesis (M00055)
N-glycosylation by oligosaccharyltransferase (M00072)
N-glycan biosynthesis, complex type (M00075)

[Related pathways]
Fructose and mannose metabolism; Other glycan degradation; Various types of N-glycan biosynthesis; Mannose type O-glycan biosynthesis; Amino sugar and nucleotide sugar metabolism; Glycosaminoglycan biosynthesis - keratan sulfate; Glycosylphosphatidylinositol (GPI)-anchor biosynthesis; Terpenoid backbone biosynthesis
